# Galactose metabolism - Hippea maritima
KEGG pathway hmr00052
Organism: Hippea maritima (Prokaryotes > Bacteria > Campylobacterota > Hippea)
Derived from the reference map by orthology, which does not show that the pathway is active here.
Class: Metabolism > Carbohydrate metabolism

Galactose degradation, Leloir pathway, galactose => alpha-D-glucose-1P (module M00632, partly present):
1. D-Galactose => alpha-D-Galactose. Reaction R10619. No gene is listed for this step.
2. alpha-D-Galactose => alpha-D-Galactose 1-phosphate. Reaction R01092. No gene is listed for this step.
3. alpha-D-Galactose 1-phosphate + UDP-glucose <=> UDP-alpha-D-galactose + D-Glucose 1-phosphate. UDP-glucose + alpha-D-Galactose 1-phosphate <=> D-Glucose 1-phosphate + UDP-alpha-D-galactose (R00955, EC 2.7.7.12). Catalysed by UDPglucose--hexose-1-phosphate uridylyltransferase: Hipma_0957.
4. UDP-alpha-D-galactose <=> UDP-glucose. UDP-glucose <=> UDP-alpha-D-galactose (R00291, EC 5.1.3.2). Catalysed by UDP-glucose 4-epimerase: Hipma_1723.

Further reactions:
- D-Tagatose 6-phosphate <=> D-Tagatose 1,6-bisphosphate. D-Tagatose 6-phosphate + ATP <=> D-Tagatose 1,6-bisphosphate + ADP (R03236, EC 2.7.1.11). Catalysed by 6-phosphofructokinase 1: Hipma_0795.
- D-Tagatose 6-phosphate <=> D-Tagatose 1,6-bisphosphate. CTP + D-Tagatose 6-phosphate <=> CDP + D-Tagatose 1,6-bisphosphate (R03237, EC 2.7.1.11). Catalysed by 6-phosphofructokinase 1: Hipma_0795.
- D-Tagatose 6-phosphate <=> D-Tagatose 1,6-bisphosphate. UTP + D-Tagatose 6-phosphate <=> UDP + D-Tagatose 1,6-bisphosphate (R03238, EC 2.7.1.11). Catalysed by 6-phosphofructokinase 1: Hipma_0795.
- D-Tagatose 6-phosphate <=> D-Tagatose 1,6-bisphosphate. ITP + D-Tagatose 6-phosphate <=> IDP + D-Tagatose 1,6-bisphosphate (R03239, EC 2.7.1.11). Catalysed by 6-phosphofructokinase 1: Hipma_0795.
- D-Glucose 1-phosphate <=> UDP-glucose. UTP + D-Glucose 1-phosphate <=> Diphosphate + UDP-glucose (R00289, EC 2.7.7.9). Catalysed by UTP--glucose-1-phosphate uridylyltransferase: Hipma_1119.
- D-Glucose 1-phosphate <=> alpha-D-Glucose 6-phosphate (R00959, EC 5.4.2.2). Catalysed by phosphomannomutase / phosphoglucomutase: Hipma_0824.
